Organism: Quercus lobata
Source: ValleyoakCyc enzyme list, placed on PMN pathways by enzyme name (computationally predicted pathway/genome database)

Reaction steps:
1. 5-phospho-α-D-ribose 1-diphosphate + L-glutamine + H2O => 5-phospho-β-D-ribosylamine + diphosphate + L-glutamate (EC 2.4.2.14)
   enzyme: amidophosphoribosyltransferase, encoded by QL11P046618
2. 5-phospho-β-D-ribosylamine + ATP + glycine => H+ + ADP + phosphate + N1-(5-phospho-β-D-ribosyl)glycinamide (EC 6.3.4.13)
   no enzyme is linked to this step in the database
3. an N10-formyltetrahydrofolate + N1-(5-phospho-β-D-ribosyl)glycinamide => a tetrahydrofolate + N2-formyl-N1-(5-phospho-β-D-ribosyl)glycinamide + H+ (EC 2.1.2.2)
   enzyme: phosphoribosylglycinamide formyltransferase, encoded by QL10P003604, QL03P029835
4. ATP + N2-formyl-N1-(5-phospho-β-D-ribosyl)glycinamide + L-glutamine + H2O => H+ + L-glutamate + ADP + phosphate + 2-(formamido)-N1-(5-phospho-β-D-ribosyl)acetamidine (EC 6.3.5.3)
   enzyme: phosphoribosylformylglycinamide synthetase, encoded by QL08P061129
5. ATP + 2-(formamido)-N1-(5-phospho-β-D-ribosyl)acetamidine => H+ + ADP + phosphate + 5-amino-1-(5-phospho-β-D-ribosyl)imidazole (EC 6.3.3.1)
   enzyme: phosphoribosylformylglycinamide cyclo-ligase, encoded by QL05P045478
6. 5-amino-1-(5-phospho-β-D-ribosyl)imidazole + CO2 <=> 2 H+ + 5-amino-1-(5-phospho-D-ribosyl)imidazole-4-carboxylate (EC 4.1.1.21)
   enzyme: phosphoribosylaminoimidazole carboxylase, encoded by QL07P003261, QL01P030114, QL03P028499
7. ATP + 5-amino-1-(5-phospho-D-ribosyl)imidazole-4-carboxylate + L-aspartate => H+ + ADP + phosphate + 5'-phosphoribosyl-4-(N-succinocarboxamide)-5-aminoimidazole (EC 6.3.2.6)
   enzyme: phosphoribosylaminoimidazole-succinocarboxamide synthase, encoded by QL09P016893
8. 5'-phosphoribosyl-4-(N-succinocarboxamide)-5-aminoimidazole => fumarate + 5-amino-1-(5-phospho-D-ribosyl)imidazole-4-carboxamide (EC 4.3.2.2)
   enzyme: 5'-phosphoribosyl-4-(N-succinocarboxamide)-5-aminoimidazole lyase, encoded by QL08P062568
9. an N10-formyltetrahydrofolate + 5-amino-1-(5-phospho-D-ribosyl)imidazole-4-carboxamide => a tetrahydrofolate + 5-formamido-1-(5-phospho-D-ribosyl)-imidazole-4-carboxamide (EC 2.1.2.3)
   enzyme: AICAR transformylase, encoded by QL11P013631
10. 5-formamido-1-(5-phospho-D-ribosyl)-imidazole-4-carboxamide => IMP + H2O (EC 3.5.4.10)
   enzyme: IMP cyclohydrolase, encoded by QL11P013631
11. IMP + H2O + NAD+ <=> XMP + NADH + H+ (EC 1.1.1.205)
   enzyme: inosine 5'-monophosphate dehydrogenase, encoded by QL04P093622, QL08P009748
12. XMP + H2O + L-glutamine + ATP => 2 H+ + L-glutamate + GMP + diphosphate + AMP (EC 6.3.5.2)
   enzyme: xanthosine-5'-phosphate:L-glutamine amido-ligase (AMP-forming), encoded by QL09P052209, QL12P032840
13. ATP + GMP <=> ADP + GDP (EC 2.7.4.8)
   enzyme: guanylate kinase, encoded by QL06P005861, QL07P021104
14. ATP + GDP => ADP + GTP (EC 2.7.4.6)
   no enzyme is linked to this step in the database
15. GDP + a reduced thioredoxin => dGDP + an oxidized thioredoxin + H2O (EC 1.17.4.1)
   enzyme: ribonucleoside-diphosphate reductase, encoded by QL06P005493, QL06P005505, QL06P031282, QL02P071314
16. ATP + dGDP => ADP + dGTP (EC 2.7.4.6)
   no enzyme is linked to this step in the database
17. L-aspartate + IMP + GTP => adenylosuccinate + phosphate + GDP + 2 H+ (EC 6.3.4.4)
   enzyme: adenylosuccinate synthetase, encoded by QL07P021524
18. adenylosuccinate => AMP + fumarate (EC 4.3.2.2)
   enzyme: adenylosuccinate lyase, encoded by QL08P062568
19. ATP + AMP <=> 2 ADP (EC 2.7.4.3)
   enzyme: adenylate kinase, encoded by QL05P062226, QL05P062231, QL07P045602, QL01P037218, QL08P054546, QL08P057276, QL10P004214, QL10P004219, QL10P004376, QL02P023752, QL02P071905, QL02P091447, QL03P054555, QL03P054560
20. ADP + a reduced thioredoxin => dADP + an oxidized thioredoxin + H2O (EC 1.17.4.1)
21. ATP + dADP => ADP + dATP (EC 2.7.4.6)
   no enzyme is linked to this step in the database

Genes (36): QL11P046618, QL10P003604, QL03P029835, PUR4, QL05P045478, QL07P003261, QL01P030114, QL03P028499, PUR7, QL08P062568, QL11P013631, QL04P093622, QL08P009748, QL09P052209, QL12P032840, QL06P005861, QL07P021104, RNR2A, QL06P005505, RNR1, TSO2, ADSS, QL05P062226, QL05P062231, ADK, AAK6, QL08P054546, QL08P057276, QL10P004214, QL10P004219, QL10P004376, QL02P023752, QL02P071905, QL02P091447, QL03P054555, QL03P054560

This is the pathway superpathway of purine nucleotides de novo biosynthesis I

Identifier: PWY-841
Synonyms: purine biosynthesis 2
Pathway class: Purine Nucleotide De Novo Biosynthesis
Sub-pathways: guanosine deoxyribonucleotides de novo biosynthesis I; guanosine ribonucleotides de novo biosynthesis; adenosine ribonucleotides de novo biosynthesis; inosine-5'-phosphate biosynthesis II; 5-aminoimidazole ribonucleotide biosynthesis I
Linked pathways: glycine -> glycine biosynthesis I
Evidence in the reference record: computational

Summary (from the reference record of this pathway):
Purine nucleotides participate in many aspects of cellular metabolism including the structure of DNA and RNA, serving as enzyme cofactors, functioning in cellular signaling, acting as phosphate group donors, and generating cellular energy. Maintenance of the proper balance of intracellular pools of these nucleotides is critical to normal function. This occurs through a combination of de novo biosynthesis and salvage pathways for pre-existing purine bases, nucleosides and nucleotides. The de novo biosynthetic pathway for purine nucleotides is highly conserved among organisms, but its regulation and the organization of the genes encoding the enzymes vary. This fourteen step pathway contains ten steps that branch at IMP to form AMP and GMP, each in two steps. Regulation of the pathway has been well studied in microbes such as Escherichia coli, Bacillus subtilis and Saccharomyces cerevisiae, but little is known about its regulation in higher eukaryotes (metazoa and plants [PMID 8938402]). The pathway appears to vary in archaea [PMID 9150241]. Some organisms, such as the mycoplasmas, do not biosynthesize purine and pyrimidine bases de novo and must rely on salvage pathways [PMID 11737647]. In Saccharomyces cerevisiae regulation of the pathway occurs at both the enzyme level as shown in this pathway, and at the genetic level. For example, at the genetic level positive-acting regulatory proteins Bas1 and Pho2 and biosynthetic intermediates 5'-phosphoribosyl-4-(N-succinocarboxamide)-5-aminoimidazole and/or 5-amino-1-(5-phospho-D-ribosyl)imidazole-4-carboxamide are required to derepress ADE gene expression. Reviewed in [PMID 17052198] and [PMID 1574589].
